L-arginine biosynthesis in endosymbiont of Riftia pachyptila (vent Ph05)

Class: Amino-acid biosynthesis. Proteins placed by automatic annotation (unreviewed entries).

Sub-pathway: N(2)-acetyl-L-ornithine from L-glutamate
Step 1 of 4: amino-acid N-acetyltransferase (EC 2.3.1.1). Genes: argA (Rifp1Sym_cj00210, G2DF24)
  L-glutamate + acetyl-CoA = N-acetyl-L-glutamate + CoA + H(+) [RHEA:24292]
Step 1 of 4: amino-acid N-acetyltransferase (EC 2.3.1.1); glutamate N-acetyltransferase (EC 2.3.1.35). Genes: argJ (Rifp1Sym_bc00070, G2DCJ1)
  L-glutamate + acetyl-CoA = N-acetyl-L-glutamate + CoA + H(+) [RHEA:24292]
  N(2)-acetyl-L-ornithine + L-glutamate = N-acetyl-L-glutamate + L-ornithine [RHEA:15349]
Step 2 of 4: acetylglutamate kinase (EC 2.7.2.8). Genes: argB (Rifp1Sym_aq00150, G2DBC6)
  N-acetyl-L-glutamate + ATP = N-acetyl-L-glutamyl 5-phosphate + ADP [RHEA:14629]
Step 3 of 4: N-acetyl-gamma-glutamyl-phosphate reductase (EC 1.2.1.38). Genes: argC (Rifp1Sym_bn00070, G2DDH1)
  N-acetyl-L-glutamate 5-semialdehyde + phosphate + NADP(+) = N-acetyl-L-glutamyl 5-phosphate + NADPH + H(+) [RHEA:21588]
Step 4 of 4: acetylornithine transaminase (EC 2.6.1.11). Genes: argD (Rifp1Sym_cz00150, G2DFX4)
  N(2)-acetyl-L-ornithine + 2-oxoglutarate = N-acetyl-L-glutamate 5-semialdehyde + L-glutamate [RHEA:18049]

Sub-pathway: carbamoyl phosphate from bicarbonate
Step 1 of 1: carbamoyl-phosphate synthase (glutamine-hydrolyzing) (EC 6.3.5.5); carbamoyl-phosphate synthase (ammonia) (EC 6.3.4.16). Genes: carB (Rifp1Sym_bl00110, G2DDB8)
  hydrogencarbonate + L-glutamine + 2 ATP + H2O = carbamoyl phosphate + L-glutamate + 2 ADP + phosphate + 2 H(+) [RHEA:18633]
  hydrogencarbonate + NH4(+) + 2 ATP = carbamoyl phosphate + 2 ADP + phosphate + 2 H(+) [RHEA:18029]

Sub-pathway: L-arginine from L-ornithine and carbamoyl phosphate
Step 2 of 3: argininosuccinate synthase (EC 6.3.4.5). Genes: argG (Rifp1Sym_an00280, G2DB05)
  L-citrulline + L-aspartate + ATP = 2-(N(omega)-L-arginino)succinate + AMP + diphosphate + H(+) [RHEA:10932]
Step 3 of 3: argininosuccinate lyase (EC 4.3.2.1). Genes: argH (Rifp1Sym_aa00260, G2D901)
  2-(N(omega)-L-arginino)succinate = fumarate + L-arginine [RHEA:24020]
